Succinyl-CoA degradation in Penicillium vulpinum

Class: Ketone metabolism. Proteins placed by automatic annotation (unreviewed entries).

Sub-pathway: acetoacetyl-CoA from succinyl-CoA
Step 1 of 1: 3-oxoacid CoA-transferase (EC 2.8.3.5). Genes: PENVUL_c042G01667 (A0A1V6RJS5), PENVUL_c008G07286 (A0A1V6S5G9)
  a 3-oxo acid + succinyl-CoA = a 3-oxoacyl-CoA + succinate [RHEA:24564]
